EMBL GEMs Spirosoma aerolatum KACC 17939: Other Amino Acid Metabolism
Organism: Spirosoma aerolatum KACC 17939
4 reactions and 5 genes.
The model file names no subsystems; reactions are grouped by the subsystem or pathway that their identifiers have in BiGG, VMH, KEGG or MetaCyc, so a group may be only a fragment of its pathway.

1. Amidase (AMID4), EC 3.5.1.4
   H2O + Acetamide => Acetate + Ammonium  (cytosol)
   Genes: WP_080057955.1

2. Choline dehydrogenase (CHOLD), EC 1.1.1.1
   Choline + NAD+ => Betaine aldehyde + H+ + NADH  (cytosol)
   Genes: WP_080055770.1 or WP_080059574.1

3. D amino acid oxidase (DALAOX), EC 1.4.3.3
   D-Alanine + H2O + O2 => Hydrogen peroxide + Ammonium + Pyruvate  (cytosol)
   Genes: WP_080057826.1

4. G glutamyltransferase (GTMLT), EC 2.3.2.2
   L-Alanine + Reduced glutathione => Cys-Gly + 5 L Glutamyl L alanine  (cytosol)
   Genes: WP_080058235.1